Peptide metabolism in Anaerococcus prevotii ACS 065 V Col13
Subsystem of AGORA2 Anaerococcus prevotii ACS 065 V Col13, a genome-scale metabolic model of Anaerococcus prevotii ACS 065 V Col13, version 2.01. It holds 18 reactions and 2 genes.

1. Hydrolysis of L-alanyl-L-aspartate (ALAASP1c), EC 3.4.11.23
   L-alanyl-L-aspartate + H2O ⇌ L-alanine + L-aspartate  (cytosol)
   Genes: HMPREF9290_RS02550 or HMPREF9290_RS00545

2. Hydrolysis of L-alanyl-L-glutamine (ALAGLN1c), EC 3.4.11.23
   L-alanyl-L-glutamine + H2O ⇌ L-alanine + L-glutamine  (cytosol)
   Genes: HMPREF9290_RS02550 or HMPREF9290_RS00545

3. Hydrolysis of L-alanyl-L-glutamate (ALAGLU1c), EC 3.4.11.23
   L-alanyl-L-glutamate + H2O ⇌ L-alanine + L-glutamate  (cytosol)
   Genes: HMPREF9290_RS02550 or HMPREF9290_RS00545

4. Hydrolysis of L-alanylglycine (ALAGLY1c), EC 3.4.11.23
   L-alanylglycine + H2O ⇌ L-alanine + Glycine  (cytosol)
   Genes: HMPREF9290_RS02550 or HMPREF9290_RS00545

5. Hydrolysis of L-alanyl-L-histidine (ALAHIS1c), EC 3.4.11.23
   L-alanyl-L-histidine + H2O ⇌ L-alanine + L-histidine  (cytosol)
   Genes: HMPREF9290_RS02550 or HMPREF9290_RS00545

6. Hydrolysis of L-alanyl-L-leucine (ALALEU1c), EC 3.4.11.23
   L-alanyl-L-leucine + H2O ⇌ L-alanine + L-leucine  (cytosol)
   Genes: HMPREF9290_RS02550 or HMPREF9290_RS00545

7. Hydrolysis of L-alanyl-L-threonine (ALATHR1c), EC 3.4.11.23
   L-alanyl-L-threonine + H2O ⇌ L-alanine + L-threonine  (cytosol)
   Genes: HMPREF9290_RS02550 or HMPREF9290_RS00545

8. Hydrolysis of L-methionyl-L-alanine (METALA1c), EC 3.4.11.23
   H2O + L-methionyl-L-alanine ⇌ L-alanine + L-methionine  (cytosol)
   Genes: HMPREF9290_RS02550 or HMPREF9290_RS00545

9. Hydrolysis of Glycyl-L-methionine (GLYMET1c), EC 3.4.11.23
   Glycyl-L-methionine + H2O ⇌ Glycine + L-methionine  (cytosol)
   Genes: HMPREF9290_RS02550 or HMPREF9290_RS00545

10. Hydrolysis of Glycyl-L-asparagine (GLYASN1c), EC 3.4.11.23
   Glycyl-L-asparagine + H2O ⇌ L-asparagine + Glycine  (cytosol)
   Genes: HMPREF9290_RS02550 or HMPREF9290_RS00545

11. Hydrolysis of Glycyl-L-aspartate (GLYASP1c), EC 3.4.11.23
   Glycyl-L-aspartate + H2O ⇌ L-aspartate + Glycine  (cytosol)
   Genes: HMPREF9290_RS02550 or HMPREF9290_RS00545

12. Hydrolysis of Glycyl-L-glutamine (GLYGLN1c), EC 3.4.11.23
   Glycyl-L-glutamine + H2O ⇌ L-glutamine + Glycine  (cytosol)
   Genes: HMPREF9290_RS02550 or HMPREF9290_RS00545

13. Hydrolysis of Glycyl-L-glutamate (GLYGLU1c), EC 3.4.11.23
   Glycyl-L-glutamate + H2O ⇌ L-glutamate + Glycine  (cytosol)
   Genes: HMPREF9290_RS02550 or HMPREF9290_RS00545

14. Hydrolysis of Glycylleucine (GLYLEUHYDROc), EC 3.4.11.2
   Glycylleucine + H2O ⇌ Glycine + L-leucine  (cytosol)
   Genes: HMPREF9290_RS02550 or HMPREF9290_RS00545

15. Hydrolysis of Glycylphenylalanine (GLYPHEHYc), EC 3.4.11.2
   Glycylphenylalanine + H2O ⇌ Glycine + L-phenylalanine  (cytosol)
   Genes: HMPREF9290_RS02550 or HMPREF9290_RS00545

16. Hydrolysis of Prolylglycine (GLYPROPRO1c), EC 3.4.13.18
   Glycylproline + H2O ⇌ Glycine + L-proline  (cytosol)
   Genes: HMPREF9290_RS02550 or HMPREF9290_RS00545

17. Hydrolysis of Glycyl-L-tyrosine (GLYTYR1c), EC 3.4.11.23
   Glycyl-L-tyrosine + H2O ⇌ Glycine + L-tyrosine  (cytosol)
   Genes: HMPREF9290_RS02550 or HMPREF9290_RS00545

18. Gly-Cys aminopeptidase (AMPTASEGC)
   Gly-Cys + H2O → L-cysteine + Glycine  (cytosol)
   Genes: HMPREF9290_RS02550 or HMPREF9290_RS00545